Organism: Pontixanthobacter rizhaonensis. Proteins placed by automatic annotation (unreviewed entries).

Sub-pathway: 5,6,7,8-tetrahydrofolate from 7,8-dihydrofolate
Step 1 of 1: dihydrofolate reductase (EC 1.5.1.3). Genes: HKD42_10855 (A0A848QPD8)
  (6S)-5,6,7,8-tetrahydrofolate + NADP(+) = 7,8-dihydrofolate + NADPH + H(+) [RHEA:15009]

Not placed at a step:
Other members. Genes: folK (HKD42_13200, A0A848QQP6)

Pathway: tetrahydrofolate biosynthesis (cofactor biosynthesis) in Pontixanthobacter rizhaonensis.
